RNA biosynthesis > organelle machinery > RNA polymerase activities > plastid-encoded RNA polymerase (PEP) complex > regulatory co-factor components > FSD2-interacting component PRDA1
Quercus lobata, MapMan bin assignment (PLAZA 5.0)

Identifier: 15.6.1.2.3.10
Parent bin: RNA biosynthesis > organelle machinery > RNA polymerase activities > plastid-encoded RNA polymerase (PEP) complex > regulatory co-factor components

Genes assigned to this bin (1):
- LOC115960952 (protein PEP-RELATED DEVELOPMENT ARRESTED 1, chloroplastic)
